Transport, Outer Membrane Porin in Alicyclobacillus kakegawensis NBRC 103104
Subsystem of EMBL GEMs Alicyclobacillus kakegawensis NBRC 103104, a genome-scale metabolic model of Alicyclobacillus kakegawensis NBRC 103104. It holds 76 reactions and 2 genes.
The model file names no subsystems; reactions are grouped by the subsystem or pathway that their identifiers have in BiGG, VMH, KEGG or MetaCyc, so a group may be only a fragment of its pathway.

1. LalaDgluMdap (tripeptide) transport via diffusion (extracellular to periplasm) (3PEPTtex)
   L-alanine-D-glutamate-meso-2,6-diaminoheptanedioate [extracellular space] <=> L-alanine-D-glutamate-meso-2,6-diaminoheptanedioate [periplasm]

2. 5-Dehydro-D-gluconate transport via diffusion (extracellular to periplasm) (5DGLCNtex)
   5-Dehydro-D-gluconate [extracellular space] <=> 5-Dehydro-D-gluconate [periplasm]

3. Acetoacetate transport via diffusion (extracellular to periplasm) (ACACtex)
   Acetoacetate [extracellular space] <=> Acetoacetate [periplasm]

4. N-Acetyl-D-glucosamine transport via diffusion (extracellular to periplasm) (ACGAtex)
   N-Acetyl-D-glucosamine [extracellular space] <=> N-Acetyl-D-glucosamine [periplasm]

5. N-acetylmuramate transport via diffusion (extracellular to periplasm) (ACMUMtex)
   N-Acetylmuramate [extracellular space] => N-Acetylmuramate [periplasm]

6. Acetate transport via diffusion (extracellular to periplasm) (ACtex)
   Acetate [extracellular space] <=> Acetate [periplasm]
   Genes: WP_083521158.1

7. Adenine transport via diffusion (extracellular to periplasm) (ADEtex)
   Adenine [extracellular space] <=> Adenine [periplasm]

8. Agmatine transport via diffusion (extracellular to periplasm) (AGMtex)
   Agmatine [extracellular space] <=> Agmatine [periplasm]

9. GlcNAc-anhMurNAc transport via diffusion (extracellular to periplasm) (ANHGMtex)
   N-Acetyl-D-glucosamine(anhydrous)N-Acetylmuramic acid [extracellular space] <=> N-Acetyl-D-glucosamine(anhydrous)N-Acetylmuramic acid [periplasm]

10. L-ascorbate transport via diffusion (extracellular to periplasm) (ASCBtex)
   L-Ascorbate [extracellular space] <=> L-Ascorbate [periplasm]

11. L-asparagine transport via diffusion (extracellular to periplasm) (ASNtex)
   L-Asparagine [extracellular space] <=> L-Asparagine [periplasm]

12. Arsenite transport via diffusion (extracellular to periplasm) (ASO3tex)
   Arsenite [extracellular space] <=> Arsenite [periplasm]

13. Butanesulfonate transport via diffusion (extracellular to periplasm) (BUTSO3tex)
   Butanesulfonate [extracellular space] <=> Butanesulfonate [periplasm]
   Genes: WP_083521158.1

14. Butyrate transport via diffusion (extracellular to periplasm) (BUTtex)
   Butyrate (n-C4:0) [extracellular space] <=> Butyrate (n-C4:0) [periplasm]
   Genes: WP_083521158.1

15. Calcium (Ca+2) transport via diffusion (extracellular to periplasm) (CA2tex), EC 3.6.3.8
   Calcium [extracellular space] <=> Calcium [periplasm]
   Genes: WP_083521158.1

16. Cadmium (Cd+2) transport via diffusion (extracellular to periplasm) (CD2tex)
   Cadmium [extracellular space] <=> Cadmium [periplasm]
   Genes: WP_083521158.1

17. L-Cysteinylglycine transport via diffusion (extracellular to periplasm) (CGLYtex)
   Cys-Gly [extracellular space] <=> Cys-Gly [periplasm]

18. Chloride (Cl-1) transport via diffusion (extracellular to periplasm) (CLtex)
   Chloride [extracellular space] <=> Chloride [periplasm]
   Genes: WP_083521158.1

19. CO2 transport via diffusion (extracellular to periplasm) (CO2tex)
   CO2 [extracellular space] <=> CO2 [periplasm]
   Genes: WP_083521158.1

20. Cobalt (Co+2) transport via diffusion (extracellular to periplasm) (COBALT2tex)
   Co2+ [extracellular space] <=> Co2+ [periplasm]
   Genes: WP_083521158.1

21. L-carnitine transport via diffusion (extracellular to periplasm) (CRNtex)
   L-Carnitine [extracellular space] <=> L-Carnitine [periplasm]

22. Copper (Cu+2) transport via diffusion (extracellular to periplasm) (CU2tex)
   Cu2+ [extracellular space] <=> Cu2+ [periplasm]
   Genes: WP_083521158.1

23. Copper (Cu+1) transport via diffusion (extracellular to periplasm) (CUtex)
   Cu+ [extracellular space] <=> Cu+ [periplasm]
   Genes: WP_083521158.1

24. D-arabinose transport via diffusion (extracellular to periplasm) (DARBtex)
   D Arabinose [extracellular space] <=> D Arabinose [periplasm]
   Genes: WP_067933955.1

25. Decanoate transport via diffusion (extracellular to periplasm) (DCAtex)
   Decanoate (n-C10:0) [extracellular space] <=> Decanoate (n-C10:0) [periplasm]

26. 2-dehydro-3-deoxy-D-gluconate transport via diffusion (extracellular to periplasm) (DDGLCNtex)
   2-Dehydro-3-deoxy-D-gluconate [extracellular space] <=> 2-Dehydro-3-deoxy-D-gluconate [periplasm]

27. D-lactate transport via diffusion (extracellular to periplasm) (D_LACtex)
   D-Lactate [extracellular space] <=> D-Lactate [periplasm]

28. Ethanesulfonate transport via diffusion (extracellular to periplasm) (ETHSO3tex)
   Ethanesulfonate [extracellular space] <=> Ethanesulfonate [periplasm]
   Genes: WP_083521158.1

29. Ethanol transport via diffusion (extracellular to periplasm) (ETOHtex)
   Ethanol [extracellular space] <=> Ethanol [periplasm]
   Genes: WP_083521158.1

30. Iron (II) transport via diffusion (extracellular to periplasm) (FE2tex)
   Fe2+ [extracellular space] <=> Fe2+ [periplasm]
   Genes: WP_083521158.1

31. Iron (III) transport via diffusion (extracellular to periplasm) (FE3tex)
   Fe3+ [extracellular space] <=> Fe3+ [periplasm]
   Genes: WP_083521158.1

32. Formate transport via diffusion (extracellular to periplasm) (FORtex)
   Formate [extracellular space] <=> Formate [periplasm]
   Genes: WP_083521158.1

33. D-fructose transport via diffusion (extracellular to periplasm) (FRUtex)
   D-Fructose [extracellular space] <=> D-Fructose [periplasm]

34. L-galactonate transport via diffusion (extracellular to periplasm) (GALCTNLtex)
   L-Galactonate [extracellular space] <=> L-Galactonate [periplasm]

35. D-galactonate transport via diffusion (extracellular to periplasm) (GALCTNtex)
   D-Galactonate [extracellular space] <=> D-Galactonate [periplasm]

36. D-galactarte transport via diffusion (extracellular to periplasm) (GALCTtex)
   D-Galactarate [extracellular space] <=> D-Galactarate [periplasm]

37. D-galacturonate transport via diffusion (extracellular to periplasm) (GALURtex)
   D-Galacturonate [extracellular space] <=> D-Galacturonate [periplasm]
   Genes: WP_083521158.1

38. D-glucarate transport via diffusion (extracellular to periplasm) (GLCRtex)
   D-Glucarate [extracellular space] <=> D-Glucarate [periplasm]

39. D-glucuronat transport via diffusion (extracellular to periplasm) (GLCURtex)
   D-Glucuronate [extracellular space] <=> D-Glucuronate [periplasm]
   Genes: WP_083521158.1

40. L-glutamate transport via diffusion (extracellular to periplasm) (GLUtex)
   L-Glutamate [extracellular space] <=> L-Glutamate [periplasm]

41. Glycolate transport via diffusion (extracellular to periplasm) (GLYCLTtex)
   Glycolate [extracellular space] <=> Glycolate [periplasm]

42. Glycerol transport via diffusion (extracellular to periplasm) (GLYCtex)
   Glycerol [extracellular space] <=> Glycerol [periplasm]
   Genes: WP_083521158.1

43. H2O transport via diffusion (extracellular to periplasm) (H2Otex)
   H2O [extracellular space] <=> H2O [periplasm]
   Genes: WP_083521158.1 (can also be spontaneous)

44. Hydrogen transport via diffusion (extracellular to periplasm) (H2tex)
   H2 [extracellular space] <=> H2 [periplasm]
   Genes: WP_083521158.1

45. L-histidine transport via diffusion (extracellular to periplasm) (HIStex)
   L-Histidine [extracellular space] <=> L-Histidine [periplasm]

46. Proton transport via diffusion (extracellular to periplasm) (Htex)
   H+ [extracellular space] <=> H+ [periplasm]
   Genes: WP_083521158.1

47. Hypoxanthine transport via diffusion (extracellular to periplasm) (HYXNtex)
   Hypoxanthine [extracellular space] <=> Hypoxanthine [periplasm]
   Genes: WP_083521158.1

48. L-isoleucine transport via diffusion (extracellular to periplasm) (ILEtex)
   L-Isoleucine [extracellular space] <=> L-Isoleucine [periplasm]
   Genes: WP_083521158.1

49. Inositol transport via diffusion (extracellular to periplasm) (INSTtex)
   Myo-Inositol [extracellular space] <=> Myo-Inositol [periplasm]

50. Isethionate transport via diffusion (extracellular to periplasm) (ISETACtex)
   Isethionic acid [extracellular space] <=> Isethionic acid [periplasm]
   Genes: WP_083521158.1

51. Potassium transport via diffusion (extracellular to periplasm) (Ktex)
   Potassium [extracellular space] <=> Potassium [periplasm]
   Genes: WP_083521158.1

52. L-alanyl-L-glutamate transport via diffusion (extracellular to periplasm) (LALALGLUtex)
   L-alanine-L-glutamate [extracellular space] <=> L-alanine-L-glutamate [periplasm]

53. L-leucine transport via diffusion (extracellular to periplasm) (LEUtex)
   L-Leucine [extracellular space] <=> L-Leucine [periplasm]
   Genes: WP_083521158.1

54. L-lactate transport via diffusion (extracellular to periplasm) (L_LACtex)
   L-Lactate [extracellular space] <=> L-Lactate [periplasm]

55. Methanol transport via diffusion (extracellular to periplasm) (MEOHtex)
   Methanol [extracellular space] <=> Methanol [periplasm]
   Genes: WP_083521158.1

56. Magnesium (Mg+2) transport via diffusion (extracellular to periplasm) (MG2tex)
   Magnesium [extracellular space] <=> Magnesium [periplasm]
   Genes: WP_083521158.1

57. Manganese (Mn+2) transport via diffusion (extracellular to periplasm) (MNtex)
   Mn2+ [extracellular space] <=> Mn2+ [periplasm]
   Genes: WP_083521158.1

58. Methanesulfonate transport via diffusion (extracellular to periplasm) (MSO3tex)
   Methanesulfonate [extracellular space] <=> Methanesulfonate [periplasm]
   Genes: WP_083521158.1

59. Sodium transport via diffusion (extracellular to periplasm) (NAtex)
   Sodium [extracellular space] <=> Sodium [periplasm]
   Genes: WP_083521158.1

60. Ammonia transport via diffusion (extracellular to periplasm) (NH4tex)
   Ammonium [extracellular space] <=> Ammonium [periplasm]
   Genes: WP_083521158.1 (can also be spontaneous)

61. Nickel transport via diffusion (extracellular to periplasm) (NI2tex)
   Nickel [extracellular space] <=> Nickel [periplasm]
   Genes: WP_083521158.1

62. Nitrite transport via diffusion (extracellular to periplasm) (NO2tex)
   Nitrite [extracellular space] <=> Nitrite [periplasm]
   Genes: WP_083521158.1

63. Nitrate transport via diffusion (extracellular to periplasm) (NO3tex)
   Nitrate [extracellular space] <=> Nitrate [periplasm]
   Genes: WP_083521158.1

64. Octanoate transport via diffusion (extracellular to periplasm) (OCTAtex)
   Octanoate (n-C8:0) [extracellular space] <=> Octanoate (n-C8:0) [periplasm]

65. Phosphate transport via diffusion (extracellular to periplasm) (PItex)
   Phosphate [extracellular space] <=> Phosphate [periplasm]
   Genes: WP_083521158.1

66. Propionate transport via diffusion (PPAtex)
   Propionate (n-C3:0) [extracellular space] <=> Propionate (n-C3:0) [periplasm]
   Genes: WP_083521158.1

67. L-Prolinylglycine transport via diffusion (extracellular to periplasm) (PROGLYtex)
   L-Prolinylglycine [extracellular space] <=> L-Prolinylglycine [periplasm]

68. L-proline transport via diffusion (extracellular to periplasm) (PROtex)
   L-Proline [extracellular space] <=> L-Proline [periplasm]

69. Pyruvate transport via diffusion (extracellular to periplasm) (PYRtex)
   Pyruvate [extracellular space] <=> Pyruvate [periplasm]
   Genes: WP_083521158.1

70. Ribose transport via diffusion (extracellular to periplasm) (RIBtex)
   D-Ribose [extracellular space] <=> D-Ribose [periplasm]

71. Sulfate transport via diffusion (extracellular to periplasm) (SO4tex)
   Sulfate [extracellular space] <=> Sulfate [periplasm]
   Genes: WP_083521158.1

72. Sulfoaceate transport via diffusion (extracellular to periplasm) (SULFACtex)
   Sulfoacetate [extracellular space] <=> Sulfoacetate [periplasm]
   Genes: WP_083521158.1

73. Taurine transport via diffusion (extracellular to periplasm) (TAURtex)
   Taurine [extracellular space] <=> Taurine [periplasm]
   Genes: WP_083521158.1

74. L-tyrosine transport via diffusion (extracellular to periplasm) (TYRtex)
   L-Tyrosine [extracellular space] <=> L-Tyrosine [periplasm]

75. L-valine transport via diffusion (extracellular to periplasm) (VALtex)
   L-Valine [extracellular space] <=> L-Valine [periplasm]
   Genes: WP_083521158.1

76. Zinc (Zn+2) transport via diffusion (extracellular to periplasm) (Zn2tex)
   Zinc [extracellular space] <=> Zinc [periplasm]
   Genes: WP_083521158.1